Gut microbiome atlas model msp_0302: Propanoate metabolism
Organism: unclassified Clostridiales 2 (metagenomic species pangenome msp_0302)
9 reactions.
The model file names no subsystems; reactions are grouped by the subsystem or pathway that their identifiers have in BiGG, VMH, KEGG or MetaCyc, so a group may be only a fragment of its pathway.

reaction | equation | compartment | EC | gene rule | PMID
2-Hydroxybutyrate:NAD+ oxidoreductase | NADH + H+ + 2-Oxobutyrate → NAD + 2-Hydroxybutyrate | cytosol | 1.1.1.27 | - | -
Propane-1,2-diol:NAD+ oxidoreductase | NADH + H+ + L-Lactaldehyde → NAD + 1,2-Propanediol | cytosol | 1.1.1.77 | - | -
Propane-1,3-diol:NAD+ 1-oxidoreductase | NADH + H+ + Propanal → NAD + Optal | cytosol | 1.1.1.202 | - | -
Acetyl-CoA:formate C-acetyltransferase | CoA + 2-Oxobutyrate → Formate + Propionyl-CoA | cytosol | 2.3.1.54 | - | -
acetyl-CoA:phosphate acetyltransferase | Phosphate + H+ + Propionyl-CoA ⇌ CoA + Propionyl phosphate | cytosol | 2.3.1.8 | - | -
ATP:acetate phosphotransferase | ADP + Propionyl phosphate → ATP + H+ + Propionate | cytosol | 2.7.2.1, 2.7.2.15 | - | -
Acetyl-CoA:propanoate CoA-transferase | Propionate + Lactoyl-CoA ⇌ Propionyl-CoA + L-Lactate | cytosol | 2.8.3.1 | - | -
Propanoyl-CoA:(acceptor) 2,3-oxidoreductase | Propionyl-CoA + Electron-transferring flavoprotein ⇌ Acrylyl-CoA + Reduced electron-transferring flavoprotein | cytosol | 1.3.99.3 | - | -
2-oxobutanoate:ferredoxin 2-oxidoreductase (CoA-propanoylating) | CoA + 2-Oxobutyrate + 2 Oxidizedferredoxin ⇌ CO2 + 2 H+ + Propionyl-CoA + 2 Reducedferredoxin | cytosol | 1.2.7.1, 1.2.7.2 | - | -